# Protein homeostasis > proteolysis > metallopeptidase activities > FtsH endopeptidase activities > FtsH mitochondrial protease complexes

Organism: Setaria italica
Source: MapMan bin assignment (PLAZA 5.0)

Protein homeostasis > proteolysis > metallopeptidase activities > FtsH endopeptidase activities > FtsH mitochondrial protease complexes > component FtsH4/11 (3):
Seita.3G121400, Seita.5G207700, Seita.5G229300

Protein homeostasis > proteolysis > metallopeptidase activities > FtsH endopeptidase activities > FtsH mitochondrial protease complexes > FtsH3/10 matrix-AAA protease heterodimers (4):
- Seita.1G210300
- Seita.3G217900
- Seita.5G377900
- Seita.7G126300

Identifier: 19.4.5.8.1
Parent bin: Protein homeostasis > proteolysis > metallopeptidase activities > FtsH endopeptidase activities
Child terms with annotated genes: Protein homeostasis > proteolysis > metallopeptidase activities > FtsH endopeptidase activities > FtsH mitochondrial protease complexes > component FtsH4/11 (3); Protein homeostasis > proteolysis > metallopeptidase activities > FtsH endopeptidase activities > FtsH mitochondrial protease complexes > FtsH3/10 matrix-AAA protease heterodimers (4)
